Organism: Hymenobacter actinosclerus. Proteins placed by automatic annotation (unreviewed entries).

Member: cysteine desulfurase (EC 2.8.1.7). Genes: iscS (SAMN04487998_1011, A0A1I0BBT8)
  (sulfur carrier)-H + L-cysteine = (sulfur carrier)-SH + L-alanine [RHEA:43892]

Pathway: iron-sulfur cluster biosynthesis (cofactor biosynthesis) in Hymenobacter actinosclerus.
